Organism: Paenibacillus sambharensis. Proteins placed by automatic annotation (unreviewed entries).

Sub-pathway: (S)-dihydroorotate from bicarbonate
Step 1 of 3: carbamoyl-phosphate synthase (glutamine-hydrolyzing) (EC 6.3.5.5); glutaminase (EC 3.5.1.2). Genes: carA (DNH61_20415, A0A2W1LFM7)
  hydrogencarbonate + L-glutamine + 2 ATP + H2O = carbamoyl phosphate + L-glutamate + 2 ADP + phosphate + 2 H(+) [RHEA:18633]
  L-glutamine + H2O = L-glutamate + NH4(+) [RHEA:15889]
Step 1 of 3: carbamoyl-phosphate synthase (glutamine-hydrolyzing) (EC 6.3.5.5); carbamoyl-phosphate synthase (ammonia) (EC 6.3.4.16). Genes: carB (DNH61_20410, A0A2W1LHB6)
  hydrogencarbonate + L-glutamine + 2 ATP + H2O = carbamoyl phosphate + L-glutamate + 2 ADP + phosphate + 2 H(+) [RHEA:18633]
  hydrogencarbonate + NH4(+) + 2 ATP = carbamoyl phosphate + 2 ADP + phosphate + 2 H(+) [RHEA:18029]
Step 2 of 3: aspartate carbamoyltransferase (EC 2.1.3.2). Genes: pyrB (DNH61_20425, A0A2W1LR32)
  carbamoyl phosphate + L-aspartate = N-carbamoyl-L-aspartate + phosphate + H(+) [RHEA:20013]
Step 3 of 3: dihydroorotase (EC 3.5.2.3). Genes: pyrC (DNH61_20420, A0A2W1L3D8)
  (S)-dihydroorotate + H2O = N-carbamoyl-L-aspartate + H(+) [RHEA:24296]

Sub-pathway: orotate from (S)-dihydroorotate (NAD(+) route)
Step 1 of 1: dihydroorotate dehydrogenase (NAD(+)) (EC 1.3.1.14). Genes: pyrD (DNH61_17580, A0A2W1L6T2)
  (S)-dihydroorotate + NAD(+) = orotate + NADH + H(+) [RHEA:13513]
  (S)-dihydroorotate + A = orotate + AH2 [RHEA:18073]

Sub-pathway: orotate from (S)-dihydroorotate (quinone route)
Step 1 of 1: dihydroorotate dehydrogenase (quinone) (EC 1.3.5.2); dihydroorotate dehydrogenase (NAD(+)) (EC 1.3.1.14). Genes: pyrD (DNH61_11100, A0A2W1LLX7)
  (S)-dihydroorotate + a quinone = orotate + a quinol [RHEA:30187]
  (S)-dihydroorotate + NAD(+) = orotate + NADH + H(+) [RHEA:13513]

Sub-pathway: UMP from orotate
Step 1 of 2: orotate phosphoribosyltransferase (EC 2.4.2.10). Genes: pyrE (DNH61_08750, A0A2W1L7Z8), pyrE (DNH61_20400, A0A2W1LFQ4)
  orotidine 5'-phosphate + diphosphate = orotate + 5-phospho-alpha-D-ribose 1-diphosphate [RHEA:10380]
Step 2 of 2: orotidine-5'-phosphate decarboxylase (EC 4.1.1.23). Genes: pyrF (DNH61_20405, A0A2W1L4N3)
  orotidine 5'-phosphate + H(+) = UMP + CO2 [RHEA:11596]

Not placed at a step:
Other members. Genes: pyrK (DNH61_17575, A0A2W1L3C7)

Pathway: UMP biosynthesis via de novo pathway (pyrimidine metabolism) in Paenibacillus sambharensis.
